Organism: Piromyces finnis. Proteins placed by automatic annotation (unreviewed entries).

Sub-pathway: chorismate from D-erythrose 4-phosphate and phosphoenolpyruvate
Step 1 of 7: 3-deoxy-7-phosphoheptulonate synthase (EC 2.5.1.54). Genes: BCR36DRAFT_584334 (A0A1Y1V8F4)
  D-erythrose 4-phosphate + phosphoenolpyruvate + H2O = 7-phospho-2-dehydro-3-deoxy-D-arabino-heptonate + phosphate [RHEA:14717]
Step 6 of 7: 3-phosphoshikimate 1-carboxyvinyltransferase (EC 2.5.1.19); 3-dehydroquinate synthase (EC 4.2.3.4); 3-dehydroquinate dehydratase (EC 4.2.1.10); shikimate dehydrogenase (NADP(+)) (EC 1.1.1.25); shikimate kinase (EC 2.7.1.71). Genes: BCR36DRAFT_330098 (A0A1Y1V5R4)
  3-phosphoshikimate + phosphoenolpyruvate = 5-O-(1-carboxyvinyl)-3-phosphoshikimate + phosphate [RHEA:21256]
  7-phospho-2-dehydro-3-deoxy-D-arabino-heptonate = 3-dehydroquinate + phosphate [RHEA:21968]
  3-dehydroquinate = 3-dehydroshikimate + H2O [RHEA:21096]
  shikimate + NADP(+) = 3-dehydroshikimate + NADPH + H(+) [RHEA:17737]
  shikimate + ATP = 3-phosphoshikimate + ADP + H(+) [RHEA:13121]
Step 7 of 7: chorismate synthase (EC 4.2.3.5). Genes: BCR36DRAFT_351997 (A0A1Y1VA37)
  5-O-(1-carboxyvinyl)-3-phosphoshikimate = chorismate + phosphate [RHEA:21020]

Pathway: chorismate biosynthesis (metabolic intermediate biosynthesis) in Piromyces finnis.
